# Coenzyme metabolism > phylloquinone biosynthesis > 1,4-dihydroxy-2-naphtoate-phytyltransferase (MenA/ABC4)

Organism: Utricularia gibba
Source: MapMan bin assignment (PLAZA 5.0)

Genes assigned to this bin (1):
- unitig_0.g609

Identifier: 7.14.7
Parent bin: Coenzyme metabolism > phylloquinone biosynthesis
